DNA replication in Litorivivens lipolytica

Class: Genetic information processing. Proteins placed by automatic annotation (unreviewed entries).

Member: ribonucleoside-diphosphate reductase (EC 1.17.4.1). Genes: FHR99_001654 (A0A7W4Z5Q5)
  a 2'-deoxyribonucleoside 5'-diphosphate + [thioredoxin]-disulfide + H2O = a ribonucleoside 5'-diphosphate + [thioredoxin]-dithiol [RHEA:23252]
Other members. Genes: FHR99_001655 (A0A7W4Z5E4)
